Dimethylallyl diphosphate biosynthesis in Nitrospira defluvii

Class: Isoprenoid biosynthesis. Proteins placed by automatic annotation (unreviewed entries).

Sub-pathway: dimethylallyl diphosphate from (2E)-4-hydroxy-3-methylbutenyl diphosphate
Step 1 of 1: 4-hydroxy-3-methylbut-2-enyl diphosphate reductase (EC 1.17.7.4). Genes: ispH (NIDE0859, D8PBL6)
  isopentenyl diphosphate + 2 oxidized [2Fe-2S]-[ferredoxin] + H2O = (2E)-4-hydroxy-3-methylbut-2-enyl diphosphate + 2 reduced [2Fe-2S]-[ferredoxin] + 2 H(+) [RHEA:24488]
  dimethylallyl diphosphate + 2 oxidized [2Fe-2S]-[ferredoxin] + H2O = (2E)-4-hydroxy-3-methylbut-2-enyl diphosphate + 2 reduced [2Fe-2S]-[ferredoxin] + 2 H(+) [RHEA:24825]
